MapMan bin: Cell cycle organisation > DNA replication > maturation > flap structure-specific endonuclease (FEN1)
Species: Lonicera japonica
Database: MapMan bin assignment (PLAZA 5.0)
Identifier: 13.2.4.2
Parent bin: Cell cycle organisation > DNA replication > maturation

Genes assigned to this bin (1):
- Lj5C315T22
